Heparan sulfate biosynthesis in Leptocoma aspasia

Class: Glycan metabolism. Proteins placed by automatic annotation (unreviewed entries).

Member: [heparan sulfate]-glucosamine N-sulfotransferase (EC 2.8.2.8). Genes: Ndst1 (LEPASP_R01630, A0A7L0VD61)
  alpha-D-glucosaminyl-[heparan sulfate](n) + 3'-phosphoadenylyl sulfate = N-sulfo-alpha-D-glucosaminyl-[heparan sulfate](n) + adenosine 3',5'-bisphosphate + 2 H(+) [RHEA:21980]
Member: protein xylosyltransferase (EC 2.4.2.26). Genes: Xylt1 (LEPASP_R08363, A0A7L0UT34)
  L-seryl-[protein] + UDP-alpha-D-xylose = 3-O-(beta-D-xylosyl)-L-seryl-[protein] + UDP + H(+) [RHEA:50192]
Other members. Genes: Ndst2 (LEPASP_R04727, A0A7L0V629), Ndst4 (LEPASP_R01531, A0A7L0V916)
